Pathway: Virion - Ebolavirus, Lyssavirus and Morbillivirus - Ostrinia nubilalis (European corn borer)
KEGG pathway onu03265
Organism: Ostrinia nubilalis (European corn borer) (Eukaryotes > Animals > Insects > Lepidoptera)
Derived from the reference map by orthology, which does not show that the pathway is active here.
Class: Genetic Information Processing > Information processing in viruses

## Genes
135078206: NPC intracellular cholesterol transporter 1 homolog 1b-like [K12385]
Npc1a (135079024): NPC intracellular cholesterol transporter 1 [K12385]
135078035: fasciclin-2 isoform X1 [K06491]
135080694: hemicentin-2-like isoform X1 [K06491]
